Organism: Anthoceros agrestis
Source: MapMan bin assignment (PLAZA 5.0)

Genes assigned to this bin (1):
- AagrBONN_evm.TU.Sc2ySwM_117.1581

MapMan bin: Protein homeostasis > proteolysis > cysteine-type peptidase activities > C50-class protease separase (AESP)
Identifier: 19.4.1.6
Parent bin: Protein homeostasis > proteolysis > cysteine-type peptidase activities
